Pathway: Glycerophospholipid metabolism - Fervidibacillus albus
KEGG pathway faf00564
Organism: Fervidibacillus albus (Prokaryotes > Bacteria > Bacilli > Fervidibacillus)
Projected from a reference pathway through KEGG orthologs, so not all of it need apply to this organism.
Only part of this genome's gene assignments is listed here.
Class: Metabolism > Lipid metabolism

## Reactions
  sn-Glycerol 3-phosphate => CDP-glycerol. CTP + sn-Glycerol 3-phosphate <=> Diphosphate + CDP-glycerol (R00856, EC 2.7.7.39). Catalysed by glycerol-3-phosphate cytidylyltransferase: tagD (OE104_14465).
  sn-Glycerol 3-phosphate => 1-Acyl-sn-glycerol 3-phosphate. Acyl phosphate + sn-Glycerol 3-phosphate <=> 1-Acyl-sn-glycerol 3-phosphate + Orthophosphate (R12241, EC 2.3.1.275). Catalysed by acyl phosphate:glycerol-3-phosphate acyltransferase: plsY (OE104_06220).
  CDP-diacylglycerol => Phosphatidylglycerophosphate. CDP-diacylglycerol + sn-Glycerol 3-phosphate <=> CMP + Phosphatidylglycerophosphate (R01801, EC 2.7.8.5). Catalysed by CDP-diacylglycerol---glycerol-3-phosphate 3-phosphatidyltransferase: pgsA (OE104_05550).
  CDP-diacylglycerol + Phosphatidylglycerol => Cardiolipin. Phosphatidylglycerol + CDP-diacylglycerol <=> Cardiolipin + CMP (R02030, EC 2.7.8.41). Catalysed by cardiolipin synthase (CMP-forming): OE104_06765.
  Phosphatidylglycerol => Cardiolipin. 2 Phosphatidylglycerol <=> Cardiolipin + Glycerol (R07390, EC 2.7.8.-). Catalysed by cardiolipin synthase A/B: cls (OE104_08820).
